Organism: Parahaemophilus pittmaniae. Proteins placed by automatic annotation (unreviewed entries).

Sub-pathway: 5-aminolevulinate from L-glutamyl-tRNA(Glu)
Step 1 of 2: glutamyl-tRNA reductase (EC 1.2.1.70). Genes: hemA (NCTC13335_02041, A0A377J2M9)
  (S)-4-amino-5-oxopentanoate + tRNA(Glu) + NADP(+) = L-glutamyl-tRNA(Glu) + NADPH + H(+) [RHEA:12344]
Step 2 of 2: glutamate-1-semialdehyde 2,1-aminomutase (EC 5.4.3.8). Genes: hemL (NCTC13335_01555, A0A377J1B8)
  (S)-4-amino-5-oxopentanoate = 5-aminolevulinate [RHEA:14265]

Sub-pathway: coproporphyrinogen-III from 5-aminolevulinate
Step 1 of 4: porphobilinogen synthase (EC 4.2.1.24). Genes: hemB (NCTC13335_01074, A0A377J005)
  2 5-aminolevulinate = porphobilinogen + 2 H2O + H(+) [RHEA:24064]
Step 2 of 4: hydroxymethylbilane synthase (EC 2.5.1.61). Genes: hemC (NCTC13335_00464, A0A377IYB1)
  4 porphobilinogen + H2O = hydroxymethylbilane + 4 NH4(+) [RHEA:13185]
Step 3 of 4: uroporphyrinogen-III synthase (EC 4.2.1.75). Genes: NCTC13335_00463 (A0A377IWY8)
  hydroxymethylbilane = uroporphyrinogen III + H2O [RHEA:18965]
Step 4 of 4: uroporphyrinogen decarboxylase (EC 4.1.1.37). Genes: hemE (NCTC13335_00153, A0A377IVN8)
  uroporphyrinogen III + 4 H(+) = coproporphyrinogen III + 4 CO2 [RHEA:19865]

Sub-pathway: protoporphyrinogen-IX from coproporphyrinogen-III (AdoMet route)
Step 1 of 1: coproporphyrinogen dehydrogenase (EC 1.3.98.3). Genes: hemN_2 (NCTC13335_00427, A0A377IXA4)
  coproporphyrinogen III + 2 S-adenosyl-L-methionine = protoporphyrinogen IX + 2 5'-deoxyadenosine + 2 L-methionine + 2 CO2 [RHEA:15425]

Sub-pathway: protoporphyrin-IX from protoporphyrinogen-IX
Step 1 of 1: protoporphyrinogen IX dehydrogenase (quinone) (EC 1.3.5.3). Genes: fldA_1 (NCTC13335_00843, A0A377IXM2)
  protoporphyrinogen IX + 3 a menaquinone = protoporphyrin IX + 3 a menaquinol [RHEA:27409]
  protoporphyrinogen IX + 3 a ubiquinone = protoporphyrin IX + 3 a ubiquinol [RHEA:63936]
  protoporphyrinogen IX + 3 a quinone = protoporphyrin IX + 3 a quinol [RHEA:65032]

Pathway: protoporphyrin-IX biosynthesis (porphyrin-containing compound metabolism) in Parahaemophilus pittmaniae.
